# Aquisphaera giovannonii OJF2

Carbohydrate-active enzymes of this genome, by CAZy family (locus or protein name [GenBank protein]).
Taxonomy ID: 406548
Lineage: cellular organisms; Bacteria; Pseudomonadati; PVC group; Planctomycetota; Planctomycetia; Isosphaerales; Isosphaeraceae; Aquisphaera
Glycoside Hydrolases (GH) in 152 proteins; GlycosylTransferases (GT) in 111 proteins; Polysaccharide Lyases (PL) in 2 proteins; Carbohydrate Esterases (CE) in 11 proteins; Carbohydrate-Binding Modules (CBM) in 30 proteins

GH1
  OJF2_06440 [QEH32175.1]
  OJF2_40630 (Bgla_1) [QEH35511.1]
GH2
  OJF2_25020 (CsxA) [QEH33969.1]
  OJF2_53210 (UidA) [QEH36736.1]
GH3
  OJF2_62760 (BglX) [QEH37685.1]
  OJF2_70740 (Xyl3A) [QEH38471.1]
  OJF2_78530 (BglX) [QEH39238.1]
GH5
  OJF2_06410 (CelH) [QEH32172.1]
  OJF2_48660 [QEH36305.1]
  OJF2_76720 [QEH39060.1]
  OJF2_57930 [QEH37206.1]
  OJF2_61560 [QEH37565.1]
GH9
  OJF2_29380 (CenC) [QEH34399.1]
GH10
  OJF2_71170 (XylI) [QEH38514.1]
  OJF2_52620 [QEH36677.1]
GH13
  OJF2_11980 (NplT) [QEH32719.1]
  OJF2_31890 (Glge1) [QEH34648.1]
  OJF2_55740 (TreS) [QEH36989.1]
  OJF2_39150 [QEH35363.1]
  OJF2_57110 (TreY) [QEH37124.1]
  OJF2_57260 [QEH37139.1]
GH15
  OJF2_20040 [QEH33502.1]
  OJF2_66070 (CgA) [QEH38011.1]
  OJF2_44810 [QEH35924.1]
GH16
  OJF2_60170 (ExsH) [QEH37426.1]
  OJF2_47000 (Bgla_2) [QEH36140.1]
GH17
  OJF2_05030 [QEH32034.1]
GH18
  OJF2_30780 (Chia1) [QEH34538.1]
GH20
  OJF2_23330 [QEH33803.1]
GH26
  OJF2_23590 [QEH33829.1]
GH29
  OJF2_08530 [QEH32383.1]
  OJF2_07860 [QEH32316.1]
  OJF2_42860 [QEH35729.1]
  OJF2_63330 [QEH37742.1]
GH32
  OJF2_68740 (Sacc_2) [QEH38276.1]
  OJF2_33500 (BfrA) [QEH34807.1]
  OJF2_73210 (Sacc_3) [QEH38715.1]
  OJF2_57460 (Sacc_1) [QEH37159.1]
  OJF2_77470 (ScrB) [QEH39135.1]
  OJF2_40980 [QEH35545.1]
GH33
  OJF2_74540 (Neda_2) [QEH38844.1]
  OJF2_54060 (Neda_1) [QEH36821.1]
  OJF2_59800 [QEH37389.1]
GH35+CBM32
  OJF2_69180 (BgA) [QEH38317.1]
GH38
  OJF2_19370 (MngB) [QEH33435.1]
GH39
  OJF2_18080 (Xynb_1) [QEH33307.1]
  OJF2_57840 (Xynb_2) [QEH37197.1]
GH43
  OJF2_73140 (ArbA) [QEH38708.1]
  OJF2_33760 [QEH34831.1]
  OJF2_69850 (XsA) [QEH38384.1]
  OJF2_29750 (Abn-ts_1) [QEH34436.1]
  OJF2_40640 [QEH35512.1]
GH43+CBM35
  OJF2_63000 [QEH37709.1]
GH43+CBM91+GH43+CBM91
  OJF2_71190 (Xynb_4) [QEH38516.1]
GH43+CBMnc
  OJF2_40460 (Abn-ts_2) [QEH35494.1]
GH50
  OJF2_74910 [QEH38881.1]
GH51
  OJF2_08580 [QEH32388.1]
  OJF2_04090 [QEH31942.1]
  OJF2_26810 (Abf2) [QEH34146.1]
GH51+CBM66
  OJF2_77510 [QEH39139.1]
GH51+GH127
  OJF2_04080 (Hypba1_1) [QEH31941.1]
GH55
  OJF2_11500 [QEH32671.1]
GH57
  OJF2_19450 [QEH33443.1]
  OJF2_47160 [QEH36156.1]
  OJF2_68130 [QEH38215.1]
  OJF2_68300 (AmyA) [QEH38232.1]
GH76
  OJF2_62820 (fragment) [QEH37691.1]
GH77
  OJF2_65010 (MalQ) [QEH37908.1]
GH78
  OJF2_73240 [QEH38718.1]
GH79
  OJF2_50700 [QEH36486.1]
GH88
  OJF2_27200 (UgL) [QEH34185.1]
GH92
  OJF2_25060 [QEH33973.1]
GH94
  OJF2_78690 (ChbP) [QEH39254.1]
GH95
  OJF2_73390 [QEH38733.1]
  OJF2_70730 [QEH38470.1]
GH97
  OJF2_12040 [QEH32725.1]
  OJF2_07530 [QEH32284.1]
GH99
  OJF2_46290 [QEH36069.1]
GH106
  OJF2_27940 [QEH34259.1]
GH123
  OJF2_70210 [QEH38420.1]
GH125
  OJF2_25030 [QEH33970.1]
GH127
  OJF2_57860 (Hypba1_6) [QEH37199.1]
GH133
  OJF2_00660 [QEH31601.1]
GH135
  OJF2_07100 [QEH32241.1]
  OJF2_73020 [QEH38696.1]
GH140
  OJF2_07290 [QEH32260.1]
  OJF2_05180 [QEH32049.1]
  OJF2_46940 [QEH36134.1]
GH141
  OJF2_56040 [QEH37019.1]
GH144
  OJF2_75560 [QEH38946.1]
GH146
  OJF2_23650 [QEH33835.1]
  OJF2_46990 (Hypba1_5) [QEH36139.1]
  OJF2_70980 (Hypba1_7) [QEH38495.1]
  OJF2_73540 (Hypba1_8) [QEH38748.1]
GH148
  OJF2_67440 [QEH38146.1]
GH151
  OJF2_33020 [QEH34760.1]
  OJF2_29310 [QEH34392.1]
GH163
  OJF2_03780 [QEH31911.1]
GH171
  OJF2_48130 (Apbe_3) [QEH36253.1]
GH172
  OJF2_74920 [QEH38882.1]
  OJF2_74890 [QEH38879.1]
  OJF2_74770 (fragment) [QEH38867.1]
  OJF2_56740 [QEH37089.1]
  OJF2_45230 [QEH35966.1]
  OJF2_26270 [QEH34093.1]
  OJF2_34730 [QEH34928.1]
GH172+CBM84
  OJF2_74900 [QEH38880.1]
GH177
  OJF2_15480 (Iolg_3) [QEH33052.1]
  OJF2_00130 [QEH31548.1]
  OJF2_10630 (Iolg_2) [QEH32586.1]
  OJF2_37070 (Iolg_10) [QEH35162.1]
  OJF2_38880 (Iolg_11) [QEH35337.1]
  OJF2_34120 [QEH34867.1]
  OJF2_78810 (Pht4) [QEH39266.1]
  OJF2_48110 (IdhA) [QEH36251.1]
  OJF2_28010 (Iolg_6) [QEH34266.1]
  OJF2_19340 (Iolg_5) [QEH33432.1]
GH193
  OJF2_15680 [QEH33072.1]
GH195
  OJF2_21110 [QEH33607.1]
  OJF2_40880 [QEH35536.1]
GHnc
  OJF2_14940 [QEH33002.1]
  OJF2_11970 (CelD) [QEH32718.1]
  OJF2_18370 [QEH33336.1]
  OJF2_26400 [QEH34106.1]
  OJF2_31270 [QEH34586.1]
  OJF2_46490 [QEH36089.1]
  OJF2_40650 [QEH35513.1]
  OJF2_36290 [QEH35084.1]
  OJF2_56050 [QEH37020.1]
  OJF2_45480 [QEH35990.1]
  OJF2_45880 [QEH36030.1]
  OJF2_60160 (Xynb_3) [QEH37425.1]
  OJF2_33010 (PehX) [QEH34759.1]
  OJF2_26860 [QEH34151.1]
  OJF2_19100 [QEH33409.1]
GT1
  OJF2_16980 (Rebg_1) (fragment) [QEH33201.1]
  OJF2_02610 [QEH31796.1]
  OJF2_33910 [QEH34846.1]
GT2
  OJF2_17710 [QEH33270.1]
  OJF2_00510 [QEH31586.1]
  OJF2_01710 [QEH31706.1]
  OJF2_24660 [QEH33934.1]
  OJF2_24150 (Crtq_1) [QEH33883.1]
  OJF2_15090 (Wfgd_1) [QEH33014.1]
  OJF2_16760 (Arnc_1) [QEH33179.1]
  OJF2_08260 [QEH32356.1]
  OJF2_09720 [QEH32495.1]
  OJF2_03900 (Epse_1) [QEH31923.1]
  OJF2_56320 (Epse_7) [QEH37047.1]
  OJF2_27170 (Wbbl_1) [QEH34182.1]
  OJF2_27550 (Arnc_2) [QEH34220.1]
  OJF2_64550 (Wbbl_4) [QEH37863.1]
  OJF2_49500 (Epse_5) [QEH36387.1]
  OJF2_38470 (Arnc_5) [QEH35299.1]
  OJF2_64570 (Wbbl_5) [QEH37865.1]
  OJF2_49450 [QEH36382.1]
  OJF2_54920 (Pgli_2) [QEH36907.1]
  OJF2_62640 (Wbbl_3) [QEH37673.1]
  OJF2_49760 [QEH36412.1]
  OJF2_64400 (KfoC) [QEH37848.1]
  OJF2_27160 [QEH34181.1]
  OJF2_49530 (Epse_6) [QEH36390.1]
  OJF2_38410 (Arnc_4) [QEH35293.1]
  OJF2_35630 (Epse_2) [QEH35018.1]
  OJF2_71600 (Wfgd_3) [QEH38557.1]
  OJF2_64330 (IcaA) [QEH37841.1]
  OJF2_62660 (Suns_3) [QEH37675.1]
  OJF2_33210 [QEH34779.1]
  OJF2_57210 [QEH37134.1]
  OJF2_69830 (AcsaB) [QEH38382.1]
  OJF2_67060 (Crtq_2) [QEH38108.1]
  OJF2_30070 (Arnc_3) [QEH34468.1]
  OJF2_64420 (Pgli_3) [QEH37850.1]
  OJF2_59840 [QEH37393.1]
  OJF2_68880 [QEH38290.1]
  OJF2_49460 (Epse_4) [QEH36383.1]
  OJF2_78360 [QEH39222.1]
  OJF2_64310 (Wfgd_2) [QEH37839.1]
  OJF2_65920 (YkoT) [QEH37996.1]
  OJF2_29570 [QEH34418.1]
GT2+GT2
  OJF2_05380 (Suns_1) [QEH32069.1]
  OJF2_55260 (Wbbl_2) [QEH36941.1]
GT2+GT2+GT2
  OJF2_13000 (EpsH) [QEH32816.1]
GT4
  OJF2_08810 [QEH32411.1]
  OJF2_01690 (MgS) [QEH31704.1]
  OJF2_04780 (PglH) [QEH32009.1]
  OJF2_04770 [QEH32008.1]
  OJF2_20330 (Kanf_1) [QEH33531.1]
  OJF2_01670 (KanE) [QEH31702.1]
  OJF2_07350 (Msha_1) [QEH32266.1]
  OJF2_01700 (Cotsa_1) [QEH31705.1]
  OJF2_05420 (Pima_1) [QEH32073.1]
  OJF2_33140 (Msha_3) [QEH34772.1]
  OJF2_41860 (Msha_5) [QEH35633.1]
  OJF2_40660 (Tuah_2) [QEH35514.1]
  OJF2_59520 (RfaG) [QEH37362.1]
  OJF2_64360 (TuaC) [QEH37844.1]
  OJF2_52720 (Pimb_2) [QEH36687.1]
  OJF2_31090 [QEH34568.1]
  OJF2_69320 (Msha_10) [QEH38331.1]
  OJF2_78430 (KanE) [QEH39228.1]
  OJF2_28040 (Mgta_1) [QEH34269.1]
  OJF2_27560 (Pimb_1) [QEH34221.1]
  OJF2_64300 (Msha_8) [QEH37838.1]
  OJF2_58790 (Pimb_3) [QEH37289.1]
  OJF2_62690 (Msha_7) [QEH37678.1]
  OJF2_54900 (Msha_6) [QEH36905.1]
  OJF2_33150 (Msha_4) [QEH34773.1]
  OJF2_28890 (Cotsa_2) [QEH34352.1]
  OJF2_59900 (Kanf_2) [QEH37399.1]
  OJF2_64350 (Tuah_3) [QEH37843.1]
  OJF2_41590 (Cotsa_3) [QEH35606.1]
  OJF2_55240 (Pima_2) [QEH36939.1]
  OJF2_31100 (Msha_2) [QEH34569.1]
  OJF2_58280 (EpsD) [QEH37241.1]
  OJF2_65980 (Mgta_2) [QEH38002.1]
  OJF2_44040 (Glga_2) [QEH35847.1]
  OJF2_37120 [QEH35167.1]
GT4+GT2
  OJF2_28020 (Glga_1) [QEH34267.1]
  OJF2_63320 (Suns_4) [QEH37741.1]
  OJF2_31370 (Suns_2) [QEH34596.1]
  OJF2_28030 (Pgli_1) [QEH34268.1]
GT5
  OJF2_75960 [QEH38984.1]
  OJF2_68120 (Glga_3) [QEH38214.1]
GT9
  OJF2_62700 (Rfaq_2) [QEH37679.1]
  OJF2_62390 (RfaC) [QEH37648.1]
  OJF2_59140 (Rfaf_2) [QEH37324.1]
  OJF2_33130 (Rfaq_1) [QEH34771.1]
GT19
  OJF2_61710 [QEH37580.1]
GT20
  OJF2_19300 (OtsA) [QEH33428.1]
GT21
  OJF2_63850 [QEH37794.1]
GT26
  OJF2_78450 (TagA) [QEH39230.1]
GT28
  OJF2_74880 [QEH38878.1]
GT35
  OJF2_13790 (MalP) (fragment) [QEH32894.1]
  OJF2_58380 (GlgP) [QEH37251.1]
GT41
  OJF2_07990 (Yrrb_1) [QEH32329.1]
  OJF2_10470 [QEH32570.1]
  OJF2_62140 (Yrrb_8) [QEH37623.1]
GT84+GH189+GH94
  OJF2_74820 (ChbP) [QEH38872.1]
GTnc
  OJF2_08800 [QEH32410.1]
  OJF2_21780 (Tuah_1) [QEH33672.1]
  OJF2_64940 (Msha_9) [QEH37902.1]
PL10
  OJF2_04010 [QEH31934.1]
PLnc
  OJF2_35040 (fragment) [QEH34959.1]
CE6
  OJF2_01960 (Axe1-6a_1) [QEH31731.1]
CE9
  OJF2_18170 (Naga_1) [QEH33316.1]
CE11
  OJF2_65600 (LpxC) [QEH37964.1]
CE14
  OJF2_08880 (MshB) [QEH32418.1]
  OJF2_67720 (Mca_3) [QEH38174.1]
CE15
  OJF2_06480 [QEH32179.1]
  OJF2_44430 [QEH35886.1]
CE19
  OJF2_54610 [QEH36876.1]
CE20
  OJF2_09690 [QEH32492.1]
CEnc
  OJF2_11960 [QEH32717.1]
  OJF2_44990 [QEH35942.1]
CBM32
  OJF2_77440 [QEH39132.1]
CBM32+CBM32
  OJF2_13440 [QEH32859.1]
CBM32+GH2
  OJF2_58180 (LacZ) [QEH37231.1]
CBM38+GH116
  OJF2_06210 [QEH32152.1]
  OJF2_28000 [QEH34265.1]
  OJF2_32140 (fragment) [QEH34673.1]
CBM47
  OJF2_38090 [QEH35261.1]
CBM48
  OJF2_47420 [QEH36182.1]
  OJF2_69870 [QEH38386.1]
CBM48+GH13
  OJF2_00670 (Trez_1) [QEH31602.1]
  OJF2_57120 (Trez_3) [QEH37125.1]
  OJF2_31870 (Trez_2) [QEH34646.1]
  OJF2_68720 (Glgb_3) [QEH38274.1]
  OJF2_28850 (Glgx_1) [QEH34348.1]
  OJF2_56850 (Glgb_2) [QEH37100.1]
  OJF2_77360 (Trez_4) [QEH39124.1]
  OJF2_57100 (Glgx_2) [QEH37123.1]
CBM51
  OJF2_26480 [QEH34114.1]
  OJF2_54410 [QEH36856.1]
CBM51+GH27
  OJF2_30290 (AgaA) [QEH34490.1]
CBM108
  OJF2_03230 [QEH31856.1]
CBM108+CBM108+CBM108
  OJF2_58410 [QEH37254.1]
CBMnc
  OJF2_46300 [QEH36070.1]
CBMnc+GH13
  OJF2_31880 (Glgb_1) [QEH34647.1]